FMN biosynthesis in Thermomicrobium roseum DSM 5159

Class: Cofactor biosynthesis. Proteins placed by automatic annotation (unreviewed entries).

Sub-pathway: FMN from riboflavin (ATP route)
Step 1 of 1: riboflavin kinase (EC 2.7.1.26); FAD synthase (EC 2.7.7.2). Genes: ribF (trd_0769, B9KZ56)
  riboflavin + ATP = FMN + ADP + H(+) [RHEA:14357]
  FMN + ATP + H(+) = FAD + diphosphate [RHEA:17237]
